MapMan bin: Protein translocation > mitochondrion > inner mitochondrion membrane TIM translocation system > component Pam16
Species: Helianthus annuus
Database: MapMan bin assignment (PLAZA 5.0)
Identifier: 23.2.3.1
Parent bin: Protein translocation > mitochondrion > inner mitochondrion membrane TIM translocation system

Genes assigned to this bin (3):
- HanXRQChr02g0057561
- HanXRQChr07g0186751
- HanXRQChr14g0432221
